A KEGG organism pathway
Organism: Bos mutus (wild yak) (Eukaryotes > Animals > Mammals > Artiodactyla)
Genes are placed on KEGG's reference pathway by orthology. The organism may not use every step.

[Genes]
NGFR (102269800): tumor necrosis factor receptor superfamily member 16 [K02583]
102271063: membrane cofactor protein [K04007]
102279256: membrane cofactor protein [K04007]
CD46 (102279542): membrane cofactor protein isoform X1 [K04007]
CHRNA1 (102282941): nicotinic acetylcholine receptor alpha-1 [K04803]
NCAM1 (102269857): neural cell adhesion molecule 1 [K06491]
NCAM2 (102280020): neural cell adhesion molecule 2 [K06491]
SLAMF1 (102276207): signaling lymphocytic activation molecule [K06536]
CD209 (102281680): CD209 molecule [K06563]
NECTIN4 (102270831): nectin cell adhesion molecule 4 [K06593]
ASGR1 (102282669): asialoglycoprotein receptor 1 [K10063]
NPC1 (102281634): NPC intracellular cholesterol transporter 1 [K12385]
FCGR2B (102273069): low affinity immunoglobulin gamma Fc region receptor II-b isoform X4 [K12560]

Name of this pathway: Virion - Ebolavirus, Lyssavirus and Morbillivirus - Bos mutus (wild yak)
KEGG pathway bom03265
Class: Genetic Information Processing > Information processing in viruses
